(R)-pantothenate biosynthesis in Rhizobium vallis

Class: Cofactor biosynthesis. Proteins placed by automatic annotation (unreviewed entries).

Sub-pathway: (R)-pantoate from 3-methyl-2-oxobutanoate
Step 1 of 2: 3-methyl-2-oxobutanoate hydroxymethyltransferase (EC 2.1.2.11). Genes: panB (EFQ99_25340, A0A432PEY8)
  (6R)-5,10-methylene-5,6,7,8-tetrahydrofolate + 3-methyl-2-oxobutanoate + H2O = 2-dehydropantoate + (6S)-5,6,7,8-tetrahydrofolate [RHEA:11824]
Step 2 of 2: 2-dehydropantoate 2-reductase (EC 1.1.1.169). Genes: EFQ99_28130 (A0A3S0R6E2), EFQ99_23155 (A0A432PFF0)
  (R)-pantoate + NADP(+) = 2-dehydropantoate + NADPH + H(+) [RHEA:16233]

Sub-pathway: beta-alanine from L-aspartate
Step 1 of 1: aspartate 1-decarboxylase (EC 4.1.1.11). Genes: panD (EFQ99_19505, A0A3S0SA06)
  L-aspartate + H(+) = beta-alanine + CO2 [RHEA:19497]

Sub-pathway: (R)-pantothenate from (R)-pantoate and beta-alanine
Step 1 of 1: pantoate--beta-alanine ligase (AMP-forming) (EC 6.3.2.1). Genes: panC (EFQ99_25335, A0A432PEZ2)
  (R)-pantoate + beta-alanine + ATP = (R)-pantothenate + AMP + diphosphate + H(+) [RHEA:10912]
